Nitrogen metabolism in Auxenochlorella protothecoides

Class: Energy metabolism. Proteins placed by automatic annotation (unreviewed entries).

Member: glutamate synthase (NADH) (EC 1.4.1.14). Genes: F751_6615 (A0A087SLQ4)
  2 L-glutamate + NAD(+) = L-glutamine + 2-oxoglutarate + NADH + H(+) [RHEA:13753]
Other members. Genes: F751_5489 (A0A087STS9)
